Biosynthesis of unsaturated fatty acids in Chlorella ohadii
Subsystem of Chlorella Ohadii GEM (fayazsoleymani/c_ohadii_GEM), a genome-scale metabolic model of Chlorella ohadii. It holds 5 reactions and 10 genes.
The model file names no subsystems; reactions are grouped by the subsystem or pathway that their identifiers have in BiGG, VMH, KEGG or MetaCyc, so a group may be only a fragment of its pathway.

reaction | equation | compartment | EC | gene rule | PMID
stearoyl-[acyl-carrier protein],reduced-ferredoxin:oxygen oxidoreductase (9,10 cis-dehydrogenating) | 2 Reduced ferredoxin + oxygen + 2 H+ + Stearoyl-ACPs -> 2 Oxidized ferredoxin + Oleoyl-[acyl-carrier protein] + 2 H2O | cytoplasm | - | KAI7835365.1 and KAI7842369.1 | -
(6Z,9Z,12Z,15Z,18Z,21Z)-tetracosahexaenoyl-CoA:oxygen 2-oxidoreductase | (6Z,9Z,12Z,15Z,18Z,21Z)-Tetracosahexaenoyl-CoA + oxygen -> (2E,6Z,9Z,12Z,15Z,18Z,21Z)-Tetracosaheptaenoyl-CoA + hydrogen peroxide | peroxisome | - | KAI7838260.1 and KAI7838456.1 and KAI7839891.1 and KAI7841362.1 | -
oleoyl-CoA,ferrocytochrome-b5:oxygen oxidoreductase (12,13 cis-dehydrogenating) | 2 H+ [thylakoidPlastid] + oxygen [thylakoidPlastid] + oleoyl-CoA [thylakoidPlastid] + 2 Ferrocytochrome b5 [thylakoidPlastid] -> pmet_R11043 [0] | several | - | KAI7844594.1 or KAI7841385.1 | -
palmitoyl-CoA,ferrocytochrome-b5:oxygen oxidoreductase (9,10-dehydrogenating) | 2 H+ + oxygen + 2 Ferrocytochrome b5 + palmitoyl-CoA -> Palmitoleoyl-CoA + 2 H2O + 2 Ferricytochrome b5 | thylakoidPlastid | - | KAI7845853.1 or KAI7836294.1 | -
(6Z,9Z,12Z,15Z,18Z)-tetracosapentaenoyl-CoA:oxygen 2-oxidoreductase_cytoplasm | oxygen + (6Z,9Z,12Z,15Z,18Z)-Tetracosapentaenoyl-CoA -> hydrogen peroxide + (2E,6Z,9Z,12Z,15Z,18Z)-Tetracosahexaenoyl-CoA | cytoplasm | - | KAI7838260.1 and KAI7838456.1 and KAI7839891.1 and KAI7841362.1 | -